A KEGG organism pathway
Organism: Myxocyprinus asiaticus (Chinese sucker) (Eukaryotes > Animals > Fishes > Cypriniformes)
The steps and any description are KEGG's general ones. This genome's genes are matched to them by orthology.

Reactions:
- L-Cysteine => 3-Sulfino-L-alanine. L-Cysteine + Oxygen <=> 3-Sulfino-L-alanine (R00893, EC 1.13.11.20). Catalysed by cysteine dioxygenase: 127414587, 127423892.
- L-Cysteate => Taurine. L-Cysteate <=> Taurine + CO2 (R01682, EC 4.1.1.15, 4.1.1.29). Catalysed by glutamate decarboxylase: 127431853, gad1b (127446185), 127446837, 127440463, 127434244, 127448067, 127442365, 127448675; sulfinoalanine decarboxylase / aspartate 1-decarboxylase: 127419093, 127420427.
- Taurine => 5-L-Glutamyl-taurine. (5-L-Glutamyl)-peptide + Taurine <=> Peptide + 5-L-Glutamyl-taurine (R01687, EC 2.3.2.2). Catalysed by gamma-glutamyltranspeptidase / glutathione hydrolase: 127424600, 127418900, 127419785; gamma-glutamyltranspeptidase / glutathione hydrolase / leukotriene-C4 hydrolase: 127443481, 127444665, 127432809, ggt1b (127432815), 127433412, 127433413, 127414911, 127415208, 127424192, 127424215.
- 3-Sulfino-L-alanine => Hypotaurine. 3-Sulfino-L-alanine <=> Hypotaurine + CO2 (R02466, EC 4.1.1.15, 4.1.1.29). Catalysed by glutamate decarboxylase: 127431853, gad1b, 127446837, 127440463, 127434244, 127448067, 127442365, 127448675; sulfinoalanine decarboxylase / aspartate 1-decarboxylase: 127419093, 127420427.
- Hypotaurine => Taurine. Hypotaurine + NADPH + H+ + Oxygen <=> Taurine + NADP+ + H2O (R12959, EC 1.8.1.-). Catalysed by dimethylaniline monooxygenase (N-oxide forming) / hypotaurine monooxygenase: 127410384, si:dkey-239i20.4 (127410386).
- Cysteamine => Hypotaurine. Cysteamine + Oxygen <=> Hypotaurine (R02467, EC 1.13.11.19). Catalysed by cysteamine dioxygenase: 127426761, 127423396, adob (127411352), 127454881.

Compounds on the reference map, across all species:
Pyruvate; Acetyl-CoA; L-Glutamate; 2-Oxoglutarate; Acetate; L-Alanine; Acetaldehyde; Sulfite; L-Cysteine; Acetyl phosphate; Taurine; L-Cysteate; Hypotaurine; Sulfoacetaldehyde; 3-Sulfino-L-alanine; Cysteamine; Taurocyamine; N-Phosphotaurocyamine; Taurocholate; 2-Hydroxyethanesulfonate; 5-L-Glutamyl-taurine; Aminoacetaldehyde; Sulfoacetate; Sulfoacetyl-CoA

Name of this pathway: Taurine and hypotaurine metabolism - Myxocyprinus asiaticus (Chinese sucker)
KEGG pathway masi00430
Class: Metabolism > Metabolism of other amino acids

Related pathways:
- Cysteine and methionine metabolism; Glutathione metabolism; Pyruvate metabolism; Sulfur metabolism
